Organism: Arachis duranensis
Source: PlantRegMap
Method: promoter scan with the factor's binding motif, no further support

Genes with the motif in their promoter (285):
Aradu.03NM5 Aradu.09XLX Aradu.0A8NK Aradu.0CT4K Aradu.0R5JC Aradu.0W3NQ Aradu.0WM6L Aradu.0ZQ4G Aradu.14ITD Aradu.151MH Aradu.1I7E9 Aradu.1IX3W Aradu.1J03U Aradu.1J60Y Aradu.1P1D6 Aradu.21GHZ Aradu.26PEH Aradu.2I2C0 Aradu.2P1ME Aradu.2X14D Aradu.3P5DT Aradu.3T4GH Aradu.45JHU Aradu.47LJL Aradu.48DYG
Aradu.49T9W Aradu.4NK38 Aradu.5104E Aradu.553RE Aradu.592LJ Aradu.5BD4V Aradu.5GI9E Aradu.5PM2B Aradu.5Q7U7 Aradu.5V30H Aradu.60KGU Aradu.62DXS Aradu.630IP Aradu.65GB6 Aradu.65GKN Aradu.69N1L Aradu.6A4AB Aradu.6HQ2B Aradu.6L3MV Aradu.6L63R Aradu.6N08G Aradu.6P5ZQ Aradu.6ZW09 Aradu.7065G Aradu.72V59
Aradu.72ZZF Aradu.7462V Aradu.767KT Aradu.77B66 Aradu.77ZLW Aradu.7V43S Aradu.83Y3C Aradu.8ED3J Aradu.8EP96 Aradu.8J00F Aradu.8UZ9S Aradu.9143Q Aradu.91Y21 Aradu.947SP Aradu.9M7VC Aradu.9R6MQ Aradu.A35HY Aradu.A5HXI Aradu.AGI8J Aradu.AK14P Aradu.AQ51U Aradu.AV02I Aradu.B11YJ Aradu.B2V9F Aradu.B4WS8
Aradu.B90GQ Aradu.BE6XZ Aradu.BIE6D Aradu.BM69P Aradu.BR1UF Aradu.BT8WT Aradu.BTN1Q Aradu.C6VT4 Aradu.C7QG4 Aradu.C9W39 Aradu.CA1EG Aradu.CGP4R Aradu.CI6AA Aradu.CI8W5 Aradu.CS1KJ Aradu.D3REG Aradu.D48W8 Aradu.D4N6E Aradu.D61G4 Aradu.D8MN6 Aradu.DHU41 Aradu.DRU5H Aradu.DT3LR Aradu.DUI6G Aradu.DZN5T
Aradu.E59A8 Aradu.E5LC7 Aradu.E74TS Aradu.E7Q3J Aradu.EP05F Aradu.F64Z1 Aradu.F77Q2 Aradu.F8E8Y Aradu.F9JAF Aradu.FA3GL Aradu.FCN11 Aradu.FD2E7 Aradu.FI298 Aradu.FN5H7 Aradu.FUK65 Aradu.FWL77 Aradu.G0YXP Aradu.G1JTZ Aradu.G38WP Aradu.G3JIV Aradu.G78T6 Aradu.G894F Aradu.G96LR Aradu.GB7Z4 Aradu.GE5ZY
Aradu.GF3NG Aradu.GJG28 Aradu.H0IHD Aradu.H0PJH Aradu.H0UPC Aradu.H26ZU Aradu.H99S0 Aradu.H9L9T Aradu.HAD5C Aradu.HC4A1 Aradu.HC4TT Aradu.HPB41 Aradu.HQX6B Aradu.I1GRS Aradu.I1IMW Aradu.I73XP Aradu.I80XN Aradu.I81SW Aradu.I92PG Aradu.IDM0E Aradu.IFR94 Aradu.IJ8ZV Aradu.IL2CV Aradu.IL6DH Aradu.ILV24
Aradu.ISE5U Aradu.J1HX8 Aradu.J3LFY Aradu.J8XT5 Aradu.JB39Y Aradu.JCG7S Aradu.JI7Q5 Aradu.JM1HI Aradu.JPL2X Aradu.JZ5YG Aradu.K3I53 Aradu.K44IT Aradu.K63NX Aradu.KL0UA Aradu.KNR1W Aradu.KW5QZ Aradu.KW9BD Aradu.KWW2U Aradu.KX2DS Aradu.KZ2JX Aradu.L3XMS Aradu.L9M7F Aradu.LK7KL Aradu.LRS1M Aradu.LUG5M
Aradu.LVX7Z Aradu.LW0UZ Aradu.M2CKG Aradu.M66BW Aradu.MG1IB Aradu.MT30J Aradu.N0TDF Aradu.NAJ16 Aradu.NF293 Aradu.NGX3D Aradu.NH43V Aradu.NNU0Y Aradu.NSE79 Aradu.NT5AR Aradu.P1VBB Aradu.PB1FR Aradu.PQ5R3 Aradu.Q8HDW Aradu.QA1YT Aradu.QAV8U Aradu.QIZ9S Aradu.QJ13M Aradu.QL7M2 Aradu.QPL35 Aradu.QR9KY
Aradu.QU4G5 Aradu.R3WD0 Aradu.R4JGP Aradu.R72K7 Aradu.R9A82 Aradu.RC4V1 Aradu.RD99A Aradu.S03D0 Aradu.S0IYK Aradu.S1ZNM Aradu.S4I37 Aradu.S4VQK Aradu.S5PR2 Aradu.S7D0B Aradu.SC4Y7 Aradu.SFU0J Aradu.SLF87 Aradu.SM8C1 Aradu.T09Z3 Aradu.T0SVM Aradu.T1F5D Aradu.T63NS Aradu.T908D Aradu.TC69C Aradu.U2XYQ
Aradu.U3IZ9 Aradu.U3PHX Aradu.U4S3Y Aradu.U53L9 Aradu.U6RXK Aradu.UAL0U Aradu.UI9VM Aradu.UJ97I Aradu.UJF1P Aradu.UNE34 Aradu.UQR5P Aradu.UV8JW Aradu.V3ILM Aradu.V3TV0 Aradu.V56CC Aradu.VL3IZ Aradu.VM6CH Aradu.VM6LR Aradu.VN9B9 Aradu.VT4EH Aradu.W44WH Aradu.W5SQ2 Aradu.W705I Aradu.W7F6J Aradu.W7NWN
Aradu.W91D2 Aradu.WEZ9F Aradu.WN46D Aradu.WRK9I Aradu.X0RNL Aradu.X2LCY Aradu.X6LRW Aradu.XBG2F Aradu.XC4LK Aradu.XDP0M Aradu.XIY30 Aradu.XM71C Aradu.XN73Q Aradu.XSZ7L Aradu.Y1Q5E Aradu.Y5HX4 Aradu.Y7C8M Aradu.YCV5C Aradu.YE2X7 Aradu.YH413 Aradu.YK051 Aradu.YN5H6 Aradu.YQ5EP Aradu.YSV0A Aradu.YU8LL
Aradu.YXH0F Aradu.Z0NL4 Aradu.Z17B7 Aradu.Z40MR Aradu.Z5A2W Aradu.Z8PHA Aradu.Z9N69 Aradu.ZFB7W Aradu.ZL960 Aradu.ZY67R

Regulon: Aradu.I1JUP targets
